Amino acid metabolism > biosynthesis > shikimate family > shikimate pathway > 5-enolpyruvyl-shikimate 3-phosphate (EPSP) synthase
Acer truncatum, MapMan bin assignment (PLAZA 5.0)

Identifier: 4.1.5.1.5
Parent bin: Amino acid metabolism > biosynthesis > shikimate family > shikimate pathway

Genes assigned to this bin (1):
- Atru.chr5.290
